Carbohydrate-active enzymes of one genome, by CAZy family (locus or protein name [GenBank protein]).
Glycoside Hydrolases (GH) in 13 proteins; GlycosylTransferases (GT) in 22 proteins; Carbohydrate Esterases (CE) in 3 proteins; Carbohydrate-Binding Modules (CBM) in 6 proteins

GH3 (1): FK537_10330 (NagZ) [QIZ59486.1]
GH23 (4): FK537_03540 [QIZ58294.1]; FK537_05545 [QIZ58642.1]; FK537_14635 [QIZ60261.1]; FK537_03555 [QIZ58297.1]
GH23+CBM50+CBM50+CBM50+CBM50+CBM50+CBM50+CBM50+CBM50 (1): FK537_12645 [QIZ59901.1]
GH25 (1): FK537_07195 [QIZ58928.1]
GH103 (2): FK537_12915 (MltB) [QIZ59945.1]; FK537_08275 [QIZ59113.1]
GHnc (3): FK537_00170 [QIZ57679.1]; FK537_02940 (MltG) [QIZ58185.1]; FK537_12910 [QIZ59944.1]
GT2 (6): FK537_07850 [QIZ59035.1]; FK537_04590 [QIZ58480.1]; FK537_03765 (PgaC) [QIZ58334.1]; FK537_01705 [QIZ57968.1]; FK537_11525 (PgaC) [QIZ59697.1]; FK537_07845 [QIZ59034.1]
GT4 (4): FK537_13405 [QIZ60034.1]; FK537_07825 [QIZ59030.1]; FK537_10620 [QIZ59538.1]; FK537_05130 [QIZ58578.1]
GT19 (1): FK537_00815 [QIZ57798.1]
GT20 (1): FK537_04610 [QIZ58484.1]
GT25 (1): FK537_10615 [QIZ59537.1]
GT28 (1): FK537_08915 (MurG) [QIZ59227.1]
GT30 (1): FK537_09025 [QIZ59249.1]
GT51 (3): FK537_12275 (MtgA) [QIZ59832.1]; FK537_13115 (MrcB) [QIZ59981.1]; FK537_09390 (PonA) [QIZ59316.1]
GT81 (1): FK537_02535 [QIZ58110.1]
GT119 (2): FK537_14315 (RodA) [QIZ60203.1]; FK537_06970 (FtsW) [QIZ58883.1]
GTnc (1): FK537_07865 [QIZ59038.1]
CE4 (1): FK537_08805 (PuuE) [QIZ59209.1]
CE4+GH153 (1): FK537_11520 (PgaB) [QIZ59696.1]
CE11 (1): FK537_08945 [QIZ59233.1]
CBM50 (3): FK537_04315 (LysM) [QIZ58429.1]; FK537_07275 [QIZ58938.1]; FK537_02655 [QIZ58133.1]
CBM50+CBM50 (1): FK537_05240 [QIZ58596.1]
CBMnc (1): FK537_14360 [QIZ60211.1]

Together, these records describe Acinetobacter indicus 94-2.